# Cell cycle - Caulobacter - Rhizobium tumorigenes
KEGG pathway rtu04112
Organism: Rhizobium tumorigenes (Prokaryotes > Bacteria > Alphaproteobacteria > Rhizobium)
Projected from a reference pathway through KEGG orthologs, so not all of it need apply to this organism.
Class: Cellular Processes > Cell growth and death

## Interactions and regulation (reference wiring, genes placed by orthology)
* PR017_03715 [pleC]/PR017_07995 [pleC] activates PR017_05135 [pleD] by phosphorylation.
* PR017_03715 [pleC]/PR017_07995 [pleC] inhibits PR017_05130 [divK] by dephosphorylation.
* PR017_03715 [pleC]/PR017_07995 [pleC] binds PR017_03420 [divJ].
* PR017_05130 [divK] inhibits PR017_07650 [cckA].
* PR017_07650 [cckA] activates PR017_11135 [chpT] by phosphorylation.
* PR017_11135 [chpT] activates ctrA by phosphorylation.
* PR017_11135 [chpT] inhibits cpdR1 by phosphorylation.
* ctrA induces expression of PR017_05130 [divK], PR017_09200 [ftsQ], ftsZ, ftsA, ftsW, murG, PR017_02570 [ccrM], PR017_13705 [flp]/PR017_16115 [flp] and PR017_05135 [pleD].
* PR017_03420 [divJ] activates PR017_05130 [divK] and PR017_05135 [pleD] by phosphorylation.
* dnaA induces expression of PR017_04230 [dnaB].
* lon inhibits PR017_02570 [ccrM].
* The complex of clpP/PR017_10270 [clpP] + clpX inhibits ctrA.
* The complex of clpP/PR017_10270 [clpP] + clpX inhibits cpdR1.

## Genes
* lon (PR017_04905): endopeptidase La [K01338; EC 3.4.21.53]
* clpP (PR017_04895): ATP-dependent Clp endopeptidase proteolytic subunit ClpP [K01358; EC 3.4.21.92]
* PR017_10270: ATP-dependent Clp protease proteolytic subunit [K01358; EC 3.4.21.92]
* dnaA (PR017_00005): chromosomal replication initiator protein DnaA [K02313]
* PR017_04230: replicative DNA helicase [K02314; EC 5.6.2.3]
* PR017_05135: PleD family two-component system response regulator [K02488; EC 2.7.7.65]
* murG (PR017_09230): undecaprenyldiphospho-muramoylpentapeptide beta-N-acetylglucosaminyltransferase [K02563; EC 2.4.1.227]
* PR017_13705: Flp family type IVb pilin [K02651]
* PR017_16115: Flp family type IVb pilin [K02651]
* ftsZ (PR017_09190): cell division protein FtsZ [K03531]
* ftsZ (PR017_09715): cell division protein FtsZ [K03531]
* clpX (PR017_04900): ATP-dependent Clp protease ATP-binding subunit ClpX [K03544]
* ftsW (PR017_09235): putative lipid II flippase FtsW [K03588; EC 2.4.99.28]
* PR017_09200: cell division protein FtsQ/DivIB [K03589]
* ftsA (PR017_09195): cell division protein FtsA [K03590]
* PR017_03715: ATP-binding protein [K07716; EC 2.7.13.3]
* PR017_07995: HAMP domain-containing sensor histidine kinase [K07716; EC 2.7.13.3]
* PR017_03420: ATP-binding protein [K11357; EC 2.7.13.3]
* PR017_05130: response regulator [K11443]
* rseP (PR017_06190): RIP metalloprotease RseP [K11749; EC 3.4.24.-]
* PR017_02570: site-specific DNA-methyltransferase [K13581; EC 2.1.1.72]
* ctrA (PR017_11125): cell cycle two-component system response regulator CtrA [K13584]
* PR017_07650: response regulator [K13587; EC 2.7.13.3]
* PR017_11135: histidine phosphotransferase family protein [K13588]
* cpdR1 (PR017_12150): response regulator CpdR1 [K13589]
